Organism: Actinidia chinensis
Source: MapMan bin assignment (PLAZA 5.0)

Subgroup 1 (2):
Actinidia10107, Actinidia22713

Subgroup 2 (3):
Actinidia28512, Actinidia22335, Actinidia01741

Subgroup 3 (1):
Actinidia17970

MapMan bin: Protein modification > phosphorylation > TKL protein kinase superfamily > MLK protein kinase families
Identifier: 18.4.1.31
Parent bin: Protein modification > phosphorylation > TKL protein kinase superfamily
Child terms with annotated genes: Protein modification > phosphorylation > TKL protein kinase superfamily > MLK protein kinase families > protein kinase (MLK-I) (2); Protein modification > phosphorylation > TKL protein kinase superfamily > MLK protein kinase families > protein kinase (MLK-II) (3); Protein modification > phosphorylation > TKL protein kinase superfamily > MLK protein kinase families > protein kinase (MLK-PP2C) (1)
